FoF1-type ATP synthase in Bibersteinia trehalosi USDA-ARS-USMARC-192

Genome GCF_000347595.1 (Gammaproteobacteria); 9 of 12 orthologous groups present.

- AtpA, FoF1-type ATP synthase, alpha subunit (COG0056; EC 7.1.2.2): WQG_RS00080 (WP_015431461.1, 513 aa)
- AtpD, FoF1-type ATP synthase, beta subunit (COG0055; EC 7.1.2.2): WQG_RS00090 (WP_015431463.1, 457 aa)
- AtpG, FoF1-type ATP synthase, gamma subunit (COG0224; EC 7.1.2.2): WQG_RS00085 (WP_015431462.1, 288 aa)
- AtpH, FoF1-type ATP synthase, delta subunit (COG0712; EC 7.1.2.2): WQG_RS00075 (WP_015431460.1, 177 aa)
- AtpC, FoF1-type ATP synthase, epsilon subunit (COG0355; EC 7.1.2.2): WQG_RS00095 (WP_015431464.1, 139 aa)
- AtpB, FoF1-type ATP synthase, membrane subunit a (COG0356; EC 7.1.2.2): WQG_RS00060 (WP_015431457.1, 263 aa)
- AtpF, FoF1-type ATP synthase, membrane subunit b or b' (COG0711; EC 7.1.2.2): WQG_RS00070 (WP_015431459.1, 156 aa)
- AtpE, FoF1-type ATP synthase, membrane subunit c/Archaeal/vacuolar-type H+-ATPase, subunit K (COG0636; EC 7.1.2.2): WQG_RS00065 (WP_015431458.1, 84 aa)
- AtpI, FoF1-type ATP synthase accessory protein AtpI (COG3312; EC 7.1.2.2): WQG_RS00055 (WP_235118798.1, 137 aa)
Not found in this genome: AtpZ (COG5336), Atp1 (COG5756), AtpR (COG5757)
